# Carbon fixation in photosynthetic organisms - Sciurus vulgaris (Eurasian red squirrel)
KEGG pathway svul00710
Organism: Sciurus vulgaris (Eurasian red squirrel)
Projected from a reference pathway through KEGG orthologs, so not all of it need apply to this organism.
Only part of this genome's gene assignments is listed here.
Class: Metabolism > Energy metabolism

[Reactions]
  3-Phospho-D-glyceroyl phosphate => D-Glyceraldehyde 3-phosphate. D-Glyceraldehyde 3-phosphate + Orthophosphate + NAD+ <=> 3-Phospho-D-glyceroyl phosphate + NADH + H+ (R01061, EC 1.2.1.12). Catalysed by glyceraldehyde 3-phosphate dehydrogenase (phosphorylating): ACX6B4_022024 (306659592), GAPDH (306661831).
  D-Glyceraldehyde 3-phosphate <=> Glycerone phosphate (R01015, EC 5.3.1.1). Catalysed by triosephosphate isomerase (TIM): TPI1 (306662907).
  D-Glyceraldehyde 3-phosphate + Glycerone phosphate => D-Fructose 1,6-bisphosphate. D-Fructose 1,6-bisphosphate <=> Glycerone phosphate + D-Glyceraldehyde 3-phosphate (R01068, EC 4.1.2.13). Catalysed by fructose-bisphosphate aldolase, class I: ALDOB (306645001), ALDOA (306649952), ALDOC (306658244).
  D-Erythrose 4-phosphate + Glycerone phosphate => Sedoheptulose 1,7-bisphosphate. Sedoheptulose 1,7-bisphosphate <=> Glycerone phosphate + D-Erythrose 4-phosphate (R01829, EC 4.1.2.13). Catalysed by fructose-bisphosphate aldolase, class I: ALDOB, ALDOA, ALDOC.
  D-Ribose 5-phosphate <=> D-Ribulose 5-phosphate (R01056, EC 5.3.1.6). Catalysed by ribose 5-phosphate isomerase A: RPIA (306643749).
  Oxaloacetate <=> L-Aspartate. L-Aspartate + 2-Oxoglutarate <=> Oxaloacetate + L-Glutamate (R00355, EC 2.6.1.1). Catalysed by aspartate aminotransferase, mitochondrial: GOT2 (306647535).
  Oxaloacetate => (S)-Malate. (S)-Malate + NAD+ <=> Oxaloacetate + NADH + H+ (R00342, EC 1.1.1.37). Catalysed by malate dehydrogenase: MDH2 (306649999).
